Protein homeostasis > protein quality control > ribosome-associated chaperone activities > co-chaperone (ZRF)
Hordeum vulgare, MapMan bin assignment (PLAZA 5.0)

Identifier: 19.1.2.3
Parent bin: Protein homeostasis > protein quality control > ribosome-associated chaperone activities

Genes assigned to this bin (1):
- Horvu_MOREX_1H01G595200
